Organism: Dietzia lutea. Proteins placed by automatic annotation (unreviewed entries).

Sub-pathway: dUMP from dCTP
Step 1 of 1: dCTP deaminase (dUMP-forming) (EC 3.5.4.30). Genes: dcd (A6035_14470, A0A2S1RA94)
  dCTP + 2 H2O = dUMP + NH4(+) + diphosphate [RHEA:19205]

Sub-pathway: dUMP from dCTP (dUTP route)
Step 2 of 2: dUTP diphosphatase (EC 3.6.1.23). Genes: dut (A6035_07440, A0A2S1R721)
  dUTP + H2O = dUMP + diphosphate + H(+) [RHEA:10248]

Pathway: dUMP biosynthesis (pyrimidine metabolism) in Dietzia lutea.
